Pathway: Sphingolipid metabolism - Rahnella sikkimica
KEGG pathway rox00600
Organism: Rahnella sikkimica (Prokaryotes > Bacteria > Enterobacteria > Rahnella)
Genes are placed on KEGG's reference pathway by orthology. The organism may not use every step.
Class: Metabolism > Lipid metabolism

## Reactions
- N-Acylsphingosine => Glucosylceramide. UDP-glucose + N-Acylsphingosine <=> UDP + Glucosylceramide (R01497, EC 2.4.1.80). Catalysed by ceramide glucosyltransferase: BV494_05200.
- Digalactosylceramide => Galactosylceramide. Digalactosylceramide + H2O <=> Galactosylceramide + D-Galactose (R04019, EC 3.2.1.22). Catalysed by alpha-galactosidase: BV494_16570.
- Lactosylceramide => Glucosylceramide. Lactosylceramide + H2O <=> Glucosylceramide + D-Galactose (R03355, EC 3.2.1.23). Catalysed by beta-galactosidase: lacZ (BV494_12640).
- alpha-D-Galactosyl-(1->4)-beta-D-galactosyl-(1->4)-beta-D-glucosyl-(1<->1)-ceramide => Lactosylceramide. alpha-D-Galactosyl-(1->4)-beta-D-galactosyl-(1->4)-beta-D-glucosyl-(1<->1)-ceramide + H2O <=> D-Galactose + Lactosylceramide (R03618, EC 3.2.1.22). Catalysed by alpha-galactosidase: BV494_16570.
